Organism: Triticum turgidum

Inferred computationally, by protein orthology, from the curated rice pathway; names of forms and residue numbers follow that pathway's proteins.

Steps in order:

Step 1. aspartate kinase
L-Asp + ATP => L-aspartyl-4-phosphate + ADP
Takes place in: cytosol
Enzyme or catalyst: aspartate kinase, aspartate kinase activity (EC 2.7.2.4)
Where:
  L-Asp = L-aspartate(1-)
  L-aspartyl-4-phosphate = 4-phospho-L-aspartic acid
  aspartate kinase = any of Homologues of aspartokinase (LOC_OS03G63330.1), Homologues of aspartokinase 3 (LOC_OS01G70300.1), Homologues of bifunctional aspartokinase/homoserine dehydrogenase (LOC_OS09G12290.1)
  Homologues of aspartokinase (LOC_OS03G63330.1) = any of TRITD5Bv1G245940, TRITD0Uv1G028590
  Homologues of aspartokinase 3 (LOC_OS01G70300.1) = any of TRITD3Av1G250160, TRITD3Bv1G241980
  Homologues of bifunctional aspartokinase/homoserine dehydrogenase (LOC_OS09G12290.1) = any of TRITD5Bv1G108730, TRITD5Av1G129910
Next: step 2
Leads on, in another pathway, to: aspartate-semialdehyde dehydrogenase plastidic

Step 2. aspartate-semialdehyde dehydrogenase
L-aspartyl-4-phosphate + NADPH + H+ => L-aspartate-semialdehyde + NADP+ + Pi
Takes place in: cytosol
Enzyme or catalyst: aspartate-semialdehyde dehydrogenase, aspartate-semialdehyde dehydrogenase (NADP+) activity (EC 1.2.1.11)
Where:
  L-aspartate-semialdehyde = L-aspartic 4-semialdehyde
  aspartate-semialdehyde dehydrogenase = any of Homologues of semialdehyde dehydrogenase (LOC_OS03G42110.1), Homologues of semialdehyde dehydrogenase (LOC_OS03G55280.1)
  Homologues of semialdehyde dehydrogenase (LOC_OS03G42110.1) = any of TRITD4Av1G176130, TRITD4Bv1G027530
  Homologues of semialdehyde dehydrogenase (LOC_OS03G55280.1) = any of TRITD5Bv1G202990, TRITD5Av1G206690
Next: step 3
Leads on, in another pathway, to: dihydrodipicolinate synthase

Step 3. homoserine dehydrogenase
L-aspartate-semialdehyde + H+ + NAD(P)H => homoserine + NAD(P)+
Takes place in: cytosol
Enzyme or catalyst: homoserine dehydrogenase, homoserine dehydrogenase activity (EC 1.1.1.3)
Where:
  NAD(P)H = any of NADH, NADPH
  homoserine = L-homoserine
  NAD(P)+ = any of NAD+, NADP+
  homoserine dehydrogenase = any of Homologues of bifunctional aspartokinase/homoserine dehydrogenase (LOC_OS12G03190.1), Homologues of bifunctional aspartokinase/homoserine dehydrogenase (LOC_OS09G12290.1)
  Homologues of bifunctional aspartokinase/homoserine dehydrogenase (LOC_OS12G03190.1) = any of TRITD5Av1G108260, TRITD5Bv1G090160
Leads on, in another pathway, to: homoserine kinase

Participating genes (12): TRITD0Uv1G028590, TRITD3Av1G250160, TRITD3Bv1G241980, TRITD4Av1G176130, TRITD4Bv1G027530, TRITD5Av1G108260, TRITD5Av1G129910, TRITD5Av1G206690, TRITD5Bv1G090160, TRITD5Bv1G108730, TRITD5Bv1G202990, TRITD5Bv1G245940

Pathway: Homoserine biosynthesis
Plant Reactome R-TTU-1119295; GO: L-homoserine biosynthetic process (GO:0009090)

Parent pathway: Amino acid biosynthesis